A KEGG organism pathway
Organism: Agrilactobacillus fermenti (Prokaryotes > Bacteria > Bacilli > Agrilactobacillus)
Projected from a reference pathway through KEGG orthologs, so not all of it need apply to this organism.
Only part of this genome's gene assignments is listed here.

## Genes
ligA (ACNAN0_10805): DNA ligase (NAD+) [K01972; EC 6.5.1.2]
dnaE (ACNAN0_07225): DNA polymerase III subunit alpha [K02337; EC 2.7.7.7]
dnaN (ACNAN0_12670): DNA polymerase III subunit beta [K02338; EC 2.7.7.7]
holA (ACNAN0_07405): DNA polymerase III subunit delta [K02340; EC 2.7.7.7]
holB (ACNAN0_08990): DNA polymerase III subunit delta' [K02341; EC 2.7.7.7]
dnaX (ACNAN0_09020): DNA polymerase III subunit gamma/tau [K02343; EC 2.7.7.7]
ssb (ACNAN0_12635): single-strand DNA-binding protein [K03111]
mutS (ACNAN0_08870): DNA mismatch repair protein MutS [K03555]
mutL (ACNAN0_08865): DNA mismatch repair protein MutL [K03572]
xseA (ACNAN0_06040): exodeoxyribonuclease VII large subunit [K03601; EC 3.1.11.6]
helD (ACNAN0_02265): ATP-dependent DNA helicase UvrD/PcrA/SRS2 [K03657; EC 5.6.2.4]
pcrA (ACNAN0_10810): ATP-dependent DNA helicase UvrD/PcrA/SRS2 [K03657; EC 5.6.2.4]
ACNAN0_08760: endonuclease MutS2 [K07456]
recJ (ACNAN0_06405): single-stranded-DNA-specific exonuclease [K07462; EC 3.1.-.-]

The pathway described above: Mismatch repair - Agrilactobacillus fermenti
KEGG pathway afk03430
Class: Genetic Information Processing > Replication and repair
